Organism: Phaseolus vulgaris
Source: CommonbeanCyc enzyme list, placed on PMN pathways by enzyme name (computationally predicted pathway/genome database)

Steps:
1. β-D-fructofuranose 6-phosphate <=> D-mannopyranose 6-phosphate (EC 5.3.1.8)
   enzyme: mannose-6-phosphate isomerase, encoded by Phvul.008G006200
2. D-mannopyranose 6-phosphate + NADPH + H+ => NADP+ + D-mannitol 1-phosphate (EC 1.1.1.224)
   enzyme: mannose 6-phosphate reductase, encoded by Phvul.011G038400
3. H2O + D-mannitol 1-phosphate => phosphate + D-mannitol (EC 3.1.3.22)
   enzyme: mannitol-1-phosphatase, encoded by Phvul.009G169900

Genes (3): Phvul.008G006200, Phvul.011G038400, Phvul.009G169900

The pathway described above is: mannitol biosynthesis

Identifier: PWY-3881
Pathway class: Alditol Biosynthesis
Evidence in the reference record: computational

Summary (from the reference record of this pathway):
Mannitol, a six carbon polyol, is the most widely distributed sugar alcohol in nature and has been reported in more than 100 species of vascular plants. Mannitol is known as a 'compatible solute' because its accumulation does not interfere with normal metabolism. High compatible solute concentrations prevent loss of water or balance salt accumulation; however protection may also occur at concentrations too low for significant osmotic effects. It has been suggested that sugar alcohols, because of their water-like hydroxyl groups, may mimic the structure of water and maintain an artificial sphere of hydration around macromolecules. They have also been postulated as scavengers of activated oxygen species preventing peroxidation of lipids and resulting cell damage. In plants, mannitol comprises a significant portion of the soluble carbohydrates in many species. Mannitol synthesis occurs simultaneously with either sucrose synthesis or with raffinose saccharide synthesis. To date no plants have been found that only produce mannitol. Mannitol is a major photosynthetic product and form of transportable carbohydrate comprising 10 to 60% of the soluble carbohydrates. Additionally, mannitol-producing plants exhibit a high degree of salt tolerance. In higher plants, mannitol biosynthesis occurs via the isomerization of fructose-6-phosphate to mannose-6-phosphate which is in turn converted to mannitol-1-phosphate by the NADPH-dependent mannose-6-phosphate reductase, M6PR. The final step of conversion of mannitol-1-phosphate to mannitol is irreversible. Interestingly, transgenic Arabidopsis plants overexpressing Apium graveolens M6PR were shown to produce mannitol but also a mannitol-derivative: 1-O-β-D-glucopyranosyl-D-mannitol (GPM), one of two constituents of the industrial sweetener isomalt. Incidentally, these transgenic plants were also shown to have increased salt-tolerance without any observed phenotypical defects.
